phaeogem Laminaria digitata MALE: flexixanthin biosynthesis
Organism: Laminaria digitata
3 reactions and 7 genes.

- all-trans-lycopene + H2O → rhodopin in the cytosol. rxn07350, encoded by (L_digitata_M_contig51864_2_1) or (L_digitata_M_contig151044_1_1).
- rhodopin + an oxidized electron carrier → 3,4-didehydrorhodopin + a reduced two electron carrier in the cytosol. 1-hydroxy-1,2-dihydrolycopene:acceptor oxidoreductase, encoded by L_digitata_M_contig87856_1_1.
- 3,4-didehydrorhodopin → myxocoxanthin in the cytosol. RXN-19178, encoded by (L_digitata_M_contig7039_3_1 and L_digitata_M_contig82274_1_1 and L_digitata_M_contig7047_1_1 and L_digitata_M_contig51864_1_1) or (L_digitata_M_contig82274_1_1 and L_digitata_M_contig7039_3_1).